Xanthobacter dioxanivorans YN2

Carbohydrate-active enzymes of this genome, by CAZy family (locus or protein name [GenBank protein]).
Taxonomy ID: 2528964
Lineage: cellular organisms; Bacteria; Pseudomonadati; Pseudomonadota; Alphaproteobacteria; Hyphomicrobiales; Xanthobacteraceae; Xanthobacter
Glycoside Hydrolases (GH) in 20 proteins; GlycosylTransferases (GT) in 41 proteins; Carbohydrate Esterases (CE) in 5 proteins; Carbohydrate-Binding Modules (CBM) in 2 proteins

GH3 (1): EZH22_18700 (NagZ) [QRG05144.1]
GH13 (1): EZH22_04980 (TreS) [QRG07743.1]
GH17 (1): EZH22_18650 [QRG05134.1]
GH17+GT2 (1): EZH22_18640 [QRG05132.1]
GH18 (1): EZH22_04815 [QRG07715.1]
GH23 (5): EZH22_16895 [QRG04828.1]; EZH22_22475 [QRG05773.1]; EZH22_22845 [QRG05838.1]; EZH22_01510 [QRG07152.1]; EZH22_11965 [QRG08918.1]
GH64 (1): EZH22_11445 [QRG08833.1]
GH102 (1): EZH22_08405 [QRG08311.1]
GH103 (3): EZH22_00020 [QRG09376.1]; EZH22_13415 [QRG09166.1]; EZH22_19125 [QRG05211.1]
GH108 (1): EZH22_24340 [QRG06084.1]
GH158 (1): EZH22_16245 [QRG04714.1]
GH176 (1): EZH22_27000 [QRG06535.1]
GT1 (3): EZH22_08965 [QRG08400.1]; EZH22_22055 [QRG05706.1]; EZH22_20440 [QRG05432.1]
GT2 (9): EZH22_15750 [QRG04632.1]; EZH22_17285 [QRG04894.1]; EZH22_19555 [QRG05277.1]; EZH22_03395 [QRG07460.1]; EZH22_24870 [QRG06176.1]; EZH22_19805 [QRG09746.1]; EZH22_09105 [QRG08425.1]; EZH22_11035 (fragment) [QRG08762.1]; EZH22_13545 (MdoH) [QRG09192.1]
GT4 (14): EZH22_23065 [QRG05875.1]; EZH22_26995 [QRG06534.1]; EZH22_19595 [QRG05285.1]; EZH22_23630 (fragment) [QRG05971.1]; EZH22_23215 [QRG05900.1]; EZH22_19550 [QRG05276.1]; EZH22_19585 [QRG05283.1]; EZH22_13530 [QRG09189.1]; EZH22_19535 [QRG05273.1]; EZH22_23650 [QRG05974.1]; EZH22_19530 [QRG05272.1]; EZH22_23585 [QRG09810.1]; EZH22_23230 (fragment) [QRG05903.1]; EZH22_22900 [QRG05848.1]
GT9 (3): EZH22_20510 (WaaF) [QRG05445.1]; EZH22_20515 (WaaC) [QRG05446.1]; EZH22_24875 [QRG06177.1]
GT20 (1): EZH22_05655 (OtsA) [QRG07860.1]
GT26 (1): EZH22_04780 [QRG07708.1]
GT28 (1): EZH22_01185 (MurG) [QRG07096.1]
GT41 (3): EZH22_11585 [QRG08858.1]; EZH22_10665 [QRG08696.1]; EZH22_24035 [QRG09817.1]
GT51 (3): EZH22_15760 (PbpC) [QRG04634.1]; EZH22_06300 [QRG07962.1]; EZH22_18380 [QRG05087.1]
GT84+GH189+GH94 (1): EZH22_15300 [QRG04555.1]
GT119 (1): EZH22_01190 (FtsW) [QRG07097.1]
CE4 (4): EZH22_26565 [QRG06467.1]; EZH22_18855 [QRG09728.1]; EZH22_13085 (PuuE) [QRG09117.1]; EZH22_25465 [QRG06272.1]
CE11 (1): EZH22_06570 [QRG08010.1]
CBM13 (1): EZH22_20890 (fragment) [QRG05509.1]
CBM50 (1): EZH22_18695 [QRG05143.1]